Organism: Paraburkholderia steynii. Proteins placed by automatic annotation (unreviewed entries).

Sub-pathway: UDP-N-acetyl-alpha-D-glucosamine from N-acetyl-alpha-D-glucosamine 1-phosphate
Step 1 of 1: UDP-N-acetylglucosamine diphosphorylase (EC 2.7.7.23); glucosamine-1-phosphate N-acetyltransferase (EC 2.3.1.157). Genes: glmU (BZM27_34175, A0A4R0XE60), glmU (SAMN04487926_107284, A0A7Z7FGZ7)
  N-acetyl-alpha-D-glucosamine 1-phosphate + UTP + H(+) = UDP-N-acetyl-alpha-D-glucosamine + diphosphate [RHEA:13509]
  alpha-D-glucosamine 1-phosphate + acetyl-CoA = N-acetyl-alpha-D-glucosamine 1-phosphate + CoA + H(+) [RHEA:13725]

Pathway: UDP-N-acetyl-alpha-D-glucosamine biosynthesis (nucleotide-sugar biosynthesis) in Paraburkholderia steynii.
